Glutathione biosynthesis in Lonsdalea quercina

Class: Sulfur metabolism. Proteins placed by automatic annotation (unreviewed entries).

Sub-pathway: glutathione from L-cysteine and L-glutamate
Step 1 of 2: glutamate--cysteine ligase (EC 6.3.2.2). Genes: gshA (SAMN02982996_03043, A0A1H4FGA7)
  L-cysteine + L-glutamate + ATP = gamma-L-glutamyl-L-cysteine + ADP + phosphate + H(+) [RHEA:13285]
Step 2 of 2: glutathione synthase (EC 6.3.2.3). Genes: gshB (SAMN02982996_01642, A0A1H4B400)
  gamma-L-glutamyl-L-cysteine + glycine + ATP = glutathione + ADP + phosphate + H(+) [RHEA:13557]
